Flagellar assembly - Vibrio kanaloae
KEGG pathway vka02040
Organism: Vibrio kanaloae (Prokaryotes > Bacteria > other Gammaproteobacteria > Vibrio)
Derived from the reference map by orthology, which does not show that the pathway is active here.
Class: Cellular Processes > Cell motility

## Genes
fliE (BTD91_10595): flagellar hook-basal body complex protein FliE [K02408]
fliF (BTD91_10600): flagellar M-ring protein FliF [K02409]
fliG (BTD91_10605): flagellar motor switch protein FliG [K02410]
fliH (BTD91_10610): flagellar assembly protein FliH [K02411]
fliI (BTD91_10615): flagellar protein export ATPase FliI [K02412; EC 7.4.2.8]
fliJ (BTD91_10620): flagella biosynthesis chaperone FliJ [K02413]
BTD91_10625: flagellar hook-length control protein FliK [K02414]
fliL (BTD91_06960): flagellar basal body-associated protein FliL [K02415]
fliL (BTD91_10630): flagellar basal body-associated protein FliL [K02415]
fliM (BTD91_10635): flagellar motor switch protein FliM [K02416]
fliN (BTD91_10640): flagellar motor switch protein FliN [K02417]
fliO (BTD91_10645): flagellar biosynthetic protein FliO [K02418]
fliP (BTD91_10650): flagellar type III secretion system pore protein FliP [K02419]
fliQ (BTD91_10655): flagellar biosynthesis protein FliQ [K02420]
fliR (BTD91_10660): flagellar type III secretion system protein FliR [K02421]
flhA (BTD91_10670): flagellar biosynthesis protein FlhA [K02400]
flhB (BTD91_10665): flagellar biosynthesis protein FlhB [K02401]
flgA (BTD91_10475): flagellar basal body P-ring formation protein FlgA [K02386]
flgB (BTD91_10490): flagellar basal body rod protein FlgB [K02387]
flgC (BTD91_10495): flagellar basal body rod protein FlgC [K02388]
flgD (BTD91_10500): flagellar hook assembly protein FlgD [K02389]
flgE (BTD91_10505): flagellar hook protein FlgE [K02390]
flgF (BTD91_10510): flagellar basal-body rod protein FlgF [K02391]
flgG (BTD91_10515): flagellar basal-body rod protein FlgG [K02392]
flgH (BTD91_10520): flagellar basal body L-ring protein FlgH [K02393]
BTD91_10525: flagellar basal body P-ring protein FlgI [K02394]
flgJ (BTD91_10530): flagellar assembly peptidoglycan hydrolase FlgJ [K02395]
flgK (BTD91_10535): flagellar hook-associated protein FlgK [K02396]
flgL (BTD91_10540): flagellar hook-associated protein FlgL [K02397]
BTD91_10455: hypothetical protein [K24344]
flgP (BTD91_10460): flagellar assembly lipoprotein FlgP [K09860]
BTD91_10450: flagella assembly protein FlgT [K24343]
BTD91_05005: sel1 repeat family protein [K21217]
BTD91_01725: OmpA family protein [K21218]
BTD91_02515: flagellin [K02406]
BTD91_02520: flagellin [K02406]
BTD91_10545: flagellin [K02406]
BTD91_10550: flagellin [K02406]
BTD91_10555: flagellin [K02406]
fliD (BTD91_10565): flagellar filament capping protein FliD [K02407]
fliS (BTD91_10575): flagellar export chaperone FliS [K02422]
pomA (BTD91_03025): flagellar motor protein PomA [K02556]
BTD91_03020: flagellar motor protein MotB [K02557]
flgM (BTD91_10470): flagellar biosynthesis anti-sigma factor FlgM [K02398]
flgN (BTD91_10465): flagellar export chaperone FlgN [K02399]
rpoD (BTD91_04350): RNA polymerase sigma factor RpoD [K03086]
BTD91_10580: sigma-54-dependent Fis family transcriptional regulator [K10941]
BTD91_08155: RNA polymerase factor sigma-54 [K03092]
BTD91_10590: sigma-54-dependent Fis family transcriptional regulator [K10943]
BTD91_10685: RNA polymerase sigma factor FliA [K02405]
